Organism: Chenopodium quinoa
Source: MapMan bin assignment (PLAZA 5.0)

E1 2-oxoisovalerate subcomplex (5):
LOC110725764, AUR62042624, AUR62017895, LOC110685903, LOC110681990

Lipoamide acyltransferase component E2 (2):
LOC110735024, LOC110707501

Dihydrolipoamide component E3 (2):
- LOC110718206 (dihydrolipoyl dehydrogenase, mitochondrial)
- AUR62030011

MapMan bin: Amino acid metabolism > degradation > branched-chain amino acid > branched-chain alpha-keto acid dehydrogenase complex
Identifier: 4.2.7.2
Parent bin: Amino acid metabolism > degradation > branched-chain amino acid
Child terms with annotated genes: Amino acid metabolism > degradation > branched-chain amino acid > branched-chain alpha-keto acid dehydrogenase complex > E1 2-oxoisovalerate dehydrogenase subcomplex (5); Amino acid metabolism > degradation > branched-chain amino acid > branched-chain alpha-keto acid dehydrogenase complex > lipoamide acyltransferase component E2 (2); Amino acid metabolism > degradation > branched-chain amino acid > branched-chain alpha-keto acid dehydrogenase complex > dihydrolipoamide dehydrogenase component E3 (2)
